N(7)-methylguanine-tRNA biosynthesis in Kytococcus sedentarius DSM 20547

Class: tRNA modification. Proteins placed by automatic annotation (unreviewed entries).

Member: tRNA (guanine(46)-N(7))-methyltransferase (EC 2.1.1.33). Genes: trmB (Ksed_11630, C7NH32)
  guanosine(46) in tRNA + S-adenosyl-L-methionine = N(7)-methylguanosine(46) in tRNA + S-adenosyl-L-homocysteine [RHEA:42708]
